One subsystem of EMBL GEMs Legionella worsleiensis ATCC 49508, a genome-scale metabolic model of Legionella worsleiensis ATCC 49508: 6 reactions and 3 genes.
The model file names no subsystems; reactions are grouped by the subsystem or pathway that their identifiers have in BiGG, VMH, KEGG or MetaCyc, so a group may be only a fragment of its pathway.

1. Acetyl CoA C acyltransferase  decanoyl CoA, EC 2.3.1.16
   Acetyl-CoA + Decanoyl CoA ⇌ 3-Oxododecanoyl-CoA + CoA  (cytosol)
   Genes: WP_058492165.1

2. Acetyl CoA C acyltransferase  dodecanoyl CoA
   Acetyl-CoA + Dodecanoyl CoA n C120CoA ⇌ 3-Oxotetradecanoyl-CoA + CoA  (cytosol)
   Genes: WP_058492165.1

3. Acyl CoA dehydrogenase  2 methylbutnoyl CoA, EC 1.3.99.2
   O2 + 2 2-Methylbutanoyl-CoA → 2 H2O + 2 Trans-2-Methylbut-2-enoyl-CoA  (cytosol)

4. Acyl CoA dehydrogenase  decanoyl CoA, EC 1.1.1, 1.3.99.3
   NAD+ + Decanoyl CoA ⇌ Trans-Dec-2-enoyl-CoA + H+ + NADH  (cytosol)
   Genes: WP_058494299.1

5. Acyl CoA dehydrogenase  dodecanoyl CoA
   NAD+ + Dodecanoyl CoA n C120CoA ⇌ H+ + NADH + Trans Dodec 2 enoyl CoA  (cytosol)
   Genes: WP_058494299.1

6. 3 hydroxyacyl CoA dehydrogenase
   NAD+ + 3-Hydroxy-2-methylpropanoate → H+ + NADH + S Methylmalonate semialdehyde  (cytosol)
   Genes: WP_058492164.1

Subsystem: Lipids